Organism: Kushneria sinocarnis. Proteins placed by automatic annotation (unreviewed entries).

Member: glucosamine-1-phosphate N-acetyltransferase (EC 2.3.1.157); UDP-N-acetylglucosamine diphosphorylase (EC 2.7.7.23). Genes: glmU (C7446_0050, A0A420X065)
  alpha-D-glucosamine 1-phosphate + acetyl-CoA = N-acetyl-alpha-D-glucosamine 1-phosphate + CoA + H(+) [RHEA:13725]
  N-acetyl-alpha-D-glucosamine 1-phosphate + UTP + H(+) = UDP-N-acetyl-alpha-D-glucosamine + diphosphate [RHEA:13509]
Member: UDP-3-O-(3-hydroxymyristoyl)glucosamine N-acyltransferase (EC 2.3.1.191). Genes: lpxD (C7446_1644, A0A420WXL8)
  a UDP-3-O-[(3R)-3-hydroxyacyl]-alpha-D-glucosamine + a (3R)-hydroxyacyl-[ACP] = a UDP-2-N,3-O-bis[(3R)-3-hydroxyacyl]-alpha-D-glucosamine + holo-[ACP] + H(+) [RHEA:53836]
Member: lipid-A-disaccharide synthase (EC 2.4.1.182). Genes: lpxB (C7446_1641, A0A420WXG9)
  a lipid X + a UDP-2-N,3-O-bis[(3R)-3-hydroxyacyl]-alpha-D-glucosamine = a lipid A disaccharide + UDP + H(+) [RHEA:67828]

Pathway: LPS lipid A biosynthesis (bacterial outer membrane biogenesis) in Kushneria sinocarnis.
